MapMan bin: Protein homeostasis > ubiquitin-proteasome system > membrane-associated protein degradation > inner nuclear membrane-associated protein degradation (INMAD)
Species: Anthoceros agrestis
Database: MapMan bin assignment (PLAZA 5.0)
Identifier: 19.2.4.5
Parent bin: Protein homeostasis > ubiquitin-proteasome system > membrane-associated protein degradation
Child terms with annotated genes: Protein homeostasis > ubiquitin-proteasome system > membrane-associated protein degradation > inner nuclear membrane-associated protein degradation (INMAD) > substrate-to-CDC48 bridging factor (PUX3/4/5) (1)

Protein homeostasis > ubiquitin-proteasome system > membrane-associated protein degradation > inner nuclear membrane-associated protein degradation (INMAD) > substrate-to-CDC48 bridging factor (PUX3/4/5) (1):
AagrBONN_evm.TU.Sc2ySwM_368.1644
